One subsystem of AGORA2 Actinobacillus pleuropneumoniae serovar 9 str CVJ13261, a genome-scale metabolic model of Actinobacillus pleuropneumoniae serovar 9 str CVJ13261, version 2.01: 4 reactions and 1 gene.

1. 1,7-dimethylxanthine:oxygen oxidoreductase
   H2O + O2 + Paraxanthine -> 1,7-Dimethyluric acid + Hydrogen peroxide  (cytosol)
   Genes: WP_043991914.1

2. 1-methylxanthine:oxygen oxidoreductase
   1-Methylxanthine + H2O + O2 -> 1-Methyluric acid + Hydrogen peroxide  (cytosol)
   Genes: WP_043991914.1

3. 3,7-dimethylxanthine:oxygen oxidoreductase
   3,7-Dimethylxanthine + H2O + O2 -> 3,7-Dimethyluric acid + Hydrogen peroxide  (cytosol)
   Genes: WP_043991914.1

4. 7-methylxanthine:oxygen oxidoreductase
   7-Methylxanthine + H2O + O2 -> 7-Methyluric acid + Hydrogen peroxide  (cytosol)
   Genes: WP_043991914.1

Subsystem: Caffeine metabolism